UDP-alpha-D-glucuronate biosynthesis in Helicobacter magdeburgensis

Class: Nucleotide-sugar biosynthesis. Proteins placed by automatic annotation (unreviewed entries).

Sub-pathway: UDP-alpha-D-glucuronate from UDP-alpha-D-glucose
Step 1 of 1: UDP-glucose 6-dehydrogenase (EC 1.1.1.22). Genes: LS74_005595 (A0A4U8T130)
  UDP-alpha-D-glucose + 2 NAD(+) + H2O = UDP-alpha-D-glucuronate + 2 NADH + 3 H(+) [RHEA:23596]
